DTTP biosynthesis in Luteimonas terrae

Class: Pyrimidine metabolism. Proteins placed by automatic annotation (unreviewed entries).

Member: thymidylate synthase (EC 2.1.1.45). Genes: thyA (E2F49_13210, A0A4R5U7H3)
  dUMP + (6R)-5,10-methylene-5,6,7,8-tetrahydrofolate = 7,8-dihydrofolate + dTMP [RHEA:12104]
